One subsystem of ecModel_batch (Yeast-Species-GEMs, ec_Tetrapisispora_blattae_GEM), a genome-scale metabolic model of Henningerozyma blattae: 40 reactions and 16 genes.

- D-erythrose 4-phosphate + H2O + phosphoenolpyruvate → pmet_r_0020 in the mitochondrion. 2-deoxy-D-arabino-heptulosonate 7-phosphate synthetase (arm), encoded by ARO3 or ARO4.
- pmet_r_0020 [mitochondrion] + 2.3742e-05 prot_I2H4K9 [cytoplasm] → 7-phospho-2-dehydro-3-deoxy-D-arabino-heptonic acid [mitochondrion] + phosphate [mitochondrion]. 2-deoxy-D-arabino-heptulosonate 7-phosphate synthetase (No1), encoded by ARO3.
- pmet_r_0020 [mitochondrion] + 2.3742e-05 prot_I2GV31 [cytoplasm] → 7-phospho-2-dehydro-3-deoxy-D-arabino-heptonic acid [mitochondrion] + phosphate [mitochondrion]. 2-deoxy-D-arabino-heptulosonate 7-phosphate synthetase (No2), encoded by ARO4.
- D-erythrose 4-phosphate + H2O + phosphoenolpyruvate → pmet_r_0042 in the cytoplasm. 3-deoxy-D-arabino-heptulosonate 7-phosphate synthetase (arm), encoded by ARO4 or ARO3.
- 2.3742e-05 prot_I2GV31 + pmet_r_0042 → 7-phospho-2-dehydro-3-deoxy-D-arabino-heptonic acid + phosphate in the cytoplasm. 3-deoxy-D-arabino-heptulosonate 7-phosphate synthetase (No1), encoded by ARO4.
- 7-phospho-2-dehydro-3-deoxy-D-arabino-heptonic acid + 2.2222e-06 prot_I2H3E8 → 3-dehydroquinate + phosphate in the cytoplasm. 3-dehydroquinate synthase (No1), encoded by ARO1.
- 3-dehydroquinate + 2.2222e-06 prot_I2H3E8 → 3-dehydroshikimate + H2O in the cytoplasm. 3-dehydroquinate dehydratase (No1), encoded by ARO1.
- 3-dehydroshikimate + H+ + NADPH + 2.898e-06 prot_I2H3E8 → NADP(+) + shikimate in the cytoplasm. shikimate dehydrogenase (No1), encoded by ARO1.
- NADP(+) + prephenate + 1.0562e-05 prot_I2H504 → 3-(4-hydroxyphenyl)pyruvate + carbon dioxide + NADPH in the cytoplasm. prephenate dehydrogenase (NADP) (No1), encoded by TYR1.
- 3-(4-hydroxyphenyl)pyruvate + L-alanine → L-tyrosine + pyruvate in the cytoplasm. tyrosine transaminase (EC 2.6.1.57, 2.6.1.7), encoded by ARO9.
- L-tyrosine + pyruvate → 3-(4-hydroxyphenyl)pyruvate + L-alanine in the cytoplasm. tyrosine transaminase (reversible) (EC 2.6.1.57, 2.6.1.7), encoded by ARO9.
- keto-phenylpyruvate + L-alanine → L-phenylalanine + pyruvate in the cytoplasm. phenylalanine transaminase (reversible) (EC 2.6.1.57, 2.6.1.7), encoded by ARO9.
- L-phenylalanine + pyruvate → keto-phenylpyruvate + L-alanine in the cytoplasm. phenylalanine transaminase (EC 2.6.1.57, 2.6.1.7), encoded by ARO9.
- keto-phenylpyruvate + L-tryptophan → indole-3-pyruvate + L-phenylalanine in the cytoplasm. tryptophan transaminase (EC 2.6.1.57, 2.6.1.7), encoded by ARO9.
- ATP + shikimate + 0.00018519 prot_I2H3E8 → 3-phosphoshikimic acid + ADP + H+ in the cytoplasm. shikimate kinase (No1), encoded by ARO1.
- 3-phosphoshikimic acid + phosphoenolpyruvate + 8.2672e-06 prot_I2H3E8 → 5-O-(1-carboxyvinyl)-3-phosphoshikimic acid + phosphate in the cytoplasm. 3-phosphoshikimate 1-carboxyvinyltransferase (No1), encoded by ARO1.
- 5-O-(1-carboxyvinyl)-3-phosphoshikimic acid + 0.00031928 prot_I2GZH6 → chorismate + phosphate in the cytoplasm. chorismate synthase (No1), encoded by ARO2.
- chorismate + L-glutamine → anthranilate + H+ + L-glutamate + pyruvate in the cytoplasm. anthranilate synthase (EC 4.1.3.27), encoded by TRP2 and TRP3.
- anthranilate + PRPP → diphosphate + N-(5-phospho-beta-D-ribosyl)anthranilate in the cytoplasm. anthranilate phosphoribosyltransferase (EC 2.4.2.18), encoded by TRP4.
- N-(5-phospho-beta-D-ribosyl)anthranilate → 1-(2-carboxyphenylamino)-1-deoxy-D-ribulose 5-phosphate in the cytoplasm. phosphoribosylanthranilate isomerase (EC 5.3.1.24), encoded by TRP1.
- 1-(2-carboxyphenylamino)-1-deoxy-D-ribulose 5-phosphate + H+ → 1-C-(indol-3-yl)glycerol 3-phosphate + carbon dioxide + H2O in the cytoplasm. indole-3-glycerol-phosphate synthase (EC 4.1.1.48, 4.1.3.27), encoded by TRP3.
- 1-C-(indol-3-yl)glycerol 3-phosphate + L-serine + 0.012456 prot_I2GX34 → glyceraldehyde 3-phosphate + H2O + L-tryptophan in the cytoplasm. tryptophan synthase (indoleglycerol phosphate) (No1), encoded by TRP5.
- 2-oxoadipic acid + L-glutamate → 2-oxoglutarate + L-2-aminoadipate in the cytoplasm. 2-aminoadipate transaminase (EC 2.6.1.39, 2.6.1.57, 2.6.1.7), encoded by YER152C.
- 2-oxoglutarate + L-2-aminoadipate → 2-oxoadipic acid + L-glutamate in the cytoplasm. 2-aminoadipate transaminase (reversible) (EC 2.6.1.39, 2.6.1.57, 2.6.1.7), encoded by YER152C.
- L-glutamate + oxaloacetate → pmet_r_0216_REV in the cytoplasm. aspartate transaminase (reversible) (arm), encoded by AAT2 or AAT1.
- 4.8393e-07 prot_I2H048 + pmet_r_0216_REV → 2-oxoglutarate + L-aspartate in the cytoplasm. aspartate transaminase (reversible) (No1), encoded by AAT2.
- 2-oxoglutarate + L-aspartate → pmet_r_0216 in the cytoplasm. aspartate transaminase (arm), encoded by AAT2 or AAT1.
- pmet_r_0216 + 8.6266e-07 prot_I2H048 → L-glutamate + oxaloacetate in the cytoplasm. aspartate transaminase (No1), encoded by AAT2.
- pmet_r_0216 + 8.6266e-07 prot_I2H8S6 → L-glutamate + oxaloacetate in the cytoplasm. aspartate transaminase (No2), encoded by AAT1.
- 2-oxoglutarate + erythro-4-hydroxy-L-glutamic acid + 8.6266e-07 prot_I2H048 → 4-hydroxy-2-oxoglutarate + L-glutamate in the cytoplasm. L-erythro-4-hydroxyglutamate:2-oxoglutarate aminotransferase (No1), encoded by AAT2.
- 4.8393e-07 prot_I2H8S6 + pmet_r_0216_REV → 2-oxoglutarate + L-aspartate in the cytoplasm. aspartate transaminase (reversible) (No2), encoded by AAT1.
- chorismate → prephenate in the cytoplasm. chorismate mutase (EC 5.4.99.5), encoded by ARO7.
- H+ + prephenate → carbon dioxide + H2O + keto-phenylpyruvate in the cytoplasm. prephenate dehydratase (EC 4.2.1.51), encoded by PHA2.
- 2.3742e-05 prot_I2H4K9 + pmet_r_0042 → 7-phospho-2-dehydro-3-deoxy-D-arabino-heptonic acid + phosphate in the cytoplasm. 3-deoxy-D-arabino-heptulosonate 7-phosphate synthetase (No2), encoded by ARO3.
- L-glutamate [mitochondrion] + oxaloacetate [mitochondrion] + 4.8393e-07 prot_I2H8S6 [cytoplasm] → 2-oxoglutarate [mitochondrion] + L-aspartate [mitochondrion]. aspartate transaminase (No1), encoded by AAT1.
- 2-oxoglutarate [mitochondrion] + erythro-4-hydroxy-L-glutamic acid [mitochondrion] + 8.6266e-07 prot_I2H8S6 [cytoplasm] → 4-hydroxy-2-oxoglutarate [mitochondrion] + L-glutamate [mitochondrion]. L-erythro-4-hydroxyglutamate:2-oxoglutarate aminotransferase (No1), encoded by AAT1.
- 2-oxoglutarate [peroxisome] + L-aspartate [peroxisome] + 8.6266e-07 prot_I2H048 [cytoplasm] → L-glutamate [peroxisome] + oxaloacetate [peroxisome]. aspartate transaminase (No1), encoded by AAT2.
- 3-(4-hydroxyphenyl)pyruvate [peroxisome] + L-glutamate [peroxisome] + 1.9841e-05 prot_I2H048 [cytoplasm] → 2-oxoglutarate [peroxisome] + L-tyrosine [peroxisome]. tyrosine transaminase (No1), encoded by AAT2.
- 2-oxoglutarate [peroxisome] + erythro-4-hydroxy-L-glutamic acid [peroxisome] + 8.6266e-07 prot_I2H048 [cytoplasm] → 4-hydroxy-2-oxoglutarate [peroxisome] + L-glutamate [peroxisome]. L-erythro-4-hydroxyglutamate:2-oxoglutarate aminotransferase (No1), encoded by AAT2.
- L-glutamate [peroxisome] + oxaloacetate [peroxisome] + 4.8393e-07 prot_I2H048 [cytoplasm] → 2-oxoglutarate [peroxisome] + L-aspartate [peroxisome]. aspartate transaminase (reversible) (No1), encoded by AAT2.

Subsystem: Phenylalanine, tyrosine and tryptophan biosynthesis